Organism: Plasmodium falciparum

Inferred computationally, by protein orthology, from the curated human pathway; names of forms and residue numbers follow that pathway's proteins.

Steps:

Step 1. p38 MAPK phosphorylates MAPKAPK2, MAPKAPK3
Inputs: 2 ATP + MAPKAP kinase
Outputs: p-S272,T222,T334-MAPKAPK2, p-S,2T-MAPKAPK3 + 2 ADP
Compartment: cytosol
Catalysed by: Phospho-MAP kinase p38 (Mg2+ cofactor), protein serine/threonine kinase activity (EC 2.7.11.-)
Where:
  MAPKAP kinase = any of Homologues of MAPKAPK2, MAPKAPK3 (CDPK2)
  Homologues of MAPKAPK2 = any of MAPKAPK2 (PF3D7_1352600), MAPKAPK2 (CDPK1), MAPKAPK2 (PF3D7_0926000), MAPKAPK2 (CDPK4), MAPKAPK2 (CDPK2), MAPKAPK2 homologue Q8IID5, MAPKAPK2 (PF3D7_1104900), MAPKAPK2 (CDPK3)
  p-S272,T222,T334-MAPKAPK2, p-S,2T-MAPKAPK3 = any of Homologues of p-S272,T222,T334-MAPKAPK2, p-S,2T-MAPKAPK3 (CDPK2)
  Homologues of p-S272,T222,T334-MAPKAPK2 = any of p-S272,T222,T334-MAPKAPK2 (PF3D7_1352600), p-S272,T222,T334-MAPKAPK2 (CDPK1), p-S272,T222,T334-MAPKAPK2 (PF3D7_0926000), p-S272,T222,T334-MAPKAPK2 (CDPK4), p-S272,T222,T334-MAPKAPK2 (CDPK2), p-S272,T222,T334-MAPKAPK2 homologue Q8IID5, p-S272,T222,T334-MAPKAPK2 (PF3D7_1104900), p-S272,T222,T334-MAPKAPK2 (CDPK3)
  p-S272,T222,T334-MAPKAPK2 (PF3D7_1352600): with O-phospho-L-threonine at 222, O-phospho-L-serine at 272, O-phospho-L-threonine at 334
  p-S272,T222,T334-MAPKAPK2 (CDPK1): with O-phospho-L-threonine at 222, O-phospho-L-serine at 272, O-phospho-L-threonine at 334
  p-S272,T222,T334-MAPKAPK2 (PF3D7_0926000): with O-phospho-L-threonine at 222, O-phospho-L-serine at 272, O-phospho-L-threonine at 334
  p-S272,T222,T334-MAPKAPK2 (CDPK4): with O-phospho-L-threonine at 222, O-phospho-L-serine at 272, O-phospho-L-threonine at 334
  p-S272,T222,T334-MAPKAPK2 (CDPK2): with O-phospho-L-threonine at 222, O-phospho-L-serine at 272, O-phospho-L-threonine at 334
  p-S272,T222,T334-MAPKAPK2 homologue Q8IID5: with O-phospho-L-threonine at 222, O-phospho-L-serine at 272, O-phospho-L-threonine at 334
  p-S272,T222,T334-MAPKAPK2 (PF3D7_1104900): with O-phospho-L-threonine at 222, O-phospho-L-serine at 272, O-phospho-L-threonine at 334
  p-S272,T222,T334-MAPKAPK2 (CDPK3): with O-phospho-L-threonine at 222, O-phospho-L-serine at 272, O-phospho-L-threonine at 334
  p-S,2T-MAPKAPK3 (CDPK2): with 2 x O-phospho-L-threonine, O-phospho-L-serine
  Phospho-MAP kinase p38 (Mg2+ cofactor) = complex of p-p38 MAPK alpha/beta, Mg2+
  p-p38 MAPK alpha/beta = any of p-T180,Y182-MAPK11 homologue Q7KQK7, p-T180,Y182-MAPK14 homologue Q7KQK7
  p-T180,Y182-MAPK11 homologue Q7KQK7: with O-phospho-L-threonine at 180, O4'-phospho-L-tyrosine at 182
  p-T180,Y182-MAPK14 homologue Q7KQK7: with O-phospho-L-threonine at 180, O4'-phospho-L-tyrosine at 182
References, PMID: 8846784

Participating genes (9): CDPK1, CDPK2, CDPK3, CDPK4, PF3D7_0926000, PF3D7_1104900, PF3D7_1352600, Q7KQK7, Q8IID5

These steps make up the pathway: p38MAPK events
Reactome R-PFA-171007

Part of: Signalling to RAS

References, PMID: 9528766, 9297626, 9733710